UDP-N-acetyl-alpha-D-glucosamine biosynthesis in Methylobacterium terrae

Class: Nucleotide-sugar biosynthesis. Proteins placed by automatic annotation (unreviewed entries).

Sub-pathway: UDP-N-acetyl-alpha-D-glucosamine from N-acetyl-alpha-D-glucosamine 1-phosphate
Step 1 of 1: UDP-N-acetylglucosamine diphosphorylase (EC 2.7.7.23); glucosamine-1-phosphate N-acetyltransferase (EC 2.3.1.157). Genes: glmU (DK419_23610, A0A2U8WRP5)
  N-acetyl-alpha-D-glucosamine 1-phosphate + UTP + H(+) = UDP-N-acetyl-alpha-D-glucosamine + diphosphate [RHEA:13509]
  alpha-D-glucosamine 1-phosphate + acetyl-CoA = N-acetyl-alpha-D-glucosamine 1-phosphate + CoA + H(+) [RHEA:13725]
